AMP biosynthesis via de novo pathway in Paraglaciecola hydrolytica

Class: Purine metabolism. Proteins placed by automatic annotation (unreviewed entries).

Sub-pathway: AMP from IMP
Step 1 of 2: adenylosuccinate synthase (EC 6.3.4.4). Genes: purA (AX660_00980, A0A148KMU0)
  IMP + L-aspartate + GTP = N(6)-(1,2-dicarboxyethyl)-AMP + GDP + phosphate + 2 H(+) [RHEA:15753]
Step 2 of 2: adenylosuccinate lyase (EC 4.3.2.2). Genes: AX660_07800 (A0A136A3W7)
  (2S)-2-[5-amino-1-(5-phospho-beta-D-ribosyl)imidazole-4-carboxamido]succinate = 5-amino-1-(5-phospho-beta-D-ribosyl)imidazole-4-carboxamide + fumarate [RHEA:23920]
  N(6)-(1,2-dicarboxyethyl)-AMP = fumarate + AMP [RHEA:16853]
